# Pyrimidine metabolism - Candidatus Moanibacter tarae
KEGG pathway mtar00240
Organism: Candidatus Moanibacter tarae (Prokaryotes > Bacteria > Verrucomicrobiota > Moanibacter)
Derived from the reference map by orthology, which does not show that the pathway is active here.
Class: Metabolism > Nucleotide metabolism

Pyrimidine ribonucleotide biosynthesis, UMP => UDP/UTP,CDP/CTP (module M00052, complete in this genome)
(1) UMP <=> UDP. ATP + UMP <=> ADP + UDP (R00158, EC 2.7.4.22). Catalysed by uridylate kinase: pyrH (DF168_01824).
(2) UDP <=> UTP. ATP + UDP <=> ADP + UTP (R00156, EC 2.7.4.6). Catalysed by nucleoside-diphosphate kinase: ndk (DF168_01268).
(3) UTP => CTP. ATP + UTP + Ammonia <=> ADP + Orthophosphate + CTP (R00571, EC 6.3.4.2). Catalysed by CTP synthase: pyrG (DF168_01925). Alternatively: ATP + UTP + L-Glutamine + H2O <=> ADP + Orthophosphate + CTP + L-Glutamate (R00573, EC 6.3.4.2). Catalysed by CTP synthase: pyrG.
(4) CTP <=> CDP. ATP + CDP <=> ADP + CTP (R00570, EC 2.7.4.6). Catalysed by nucleoside-diphosphate kinase: ndk.

Deoxyribonucleotide biosynthesis, ADP/GDP/CDP/UDP => dATP/dGTP/dCTP/dUTP (module M00053, complete in this genome)
(1) ADP => dADP. dADP + Thioredoxin disulfide + H2O <=> Thioredoxin + ADP (R02017, EC 1.17.4.1). Catalysed by ribonucleoside-diphosphate reductase alpha chain: nrdA (DF168_00138); ribonucleoside-diphosphate reductase beta chain: nrdB (DF168_00137).
(2) dADP => dATP. ATP + dADP <=> ADP + dATP (R01137, EC 2.7.4.6). Catalysed by nucleoside-diphosphate kinase: ndk.
(3) New starting compound: GDP => dGDP. dGDP + Thioredoxin disulfide + H2O <=> GDP + Thioredoxin (R02019, EC 1.17.4.1). Catalysed by ribonucleoside-diphosphate reductase alpha chain: nrdA; ribonucleoside-diphosphate reductase beta chain: nrdB.
(4) dGDP => dGTP. ATP + dGDP <=> ADP + dGTP (R01857, EC 2.7.4.6). Catalysed by nucleoside-diphosphate kinase: ndk.
(5) New starting compound: CDP => dCDP. dCDP + Thioredoxin disulfide + H2O <=> Thioredoxin + CDP (R02024, EC 1.17.4.1). Catalysed by ribonucleoside-diphosphate reductase alpha chain: nrdA; ribonucleoside-diphosphate reductase beta chain: nrdB.
(6) dCDP <=> dCTP. ATP + dCDP <=> ADP + dCTP (R02326, EC 2.7.4.6). Catalysed by nucleoside-diphosphate kinase: ndk.
(7) New starting compound: UDP => dUDP. dUDP + Thioredoxin disulfide + H2O <=> Thioredoxin + UDP (R02018, EC 1.17.4.1). Catalysed by ribonucleoside-diphosphate reductase alpha chain: nrdA; ribonucleoside-diphosphate reductase beta chain: nrdB.
(8) dUDP <=> dUTP. ATP + dUDP <=> ADP + dUTP (R02331, EC 2.7.4.6). Catalysed by nucleoside-diphosphate kinase: ndk.

De novo pyrimidine biosynthesis, glutamine (+ PRPP) => UMP (module M00051, partly present)
(1) L-Glutamine => Carbamoyl phosphate. 2 ATP + L-Glutamine + HCO3- + H2O <=> 2 ADP + Orthophosphate + L-Glutamate + Carbamoyl phosphate (R00575, EC 6.3.5.5). Catalysed by carbamoyl-phosphate synthase large subunit: carB (DF168_02007); carbamoyl-phosphate synthase small subunit: carA (DF168_02006).
(2) Carbamoyl phosphate => N-Carbamoyl-L-aspartate. Carbamoyl phosphate + L-Aspartate <=> Orthophosphate + N-Carbamoyl-L-aspartate (R01397, EC 2.1.3.2). Catalysed by aspartate carbamoyltransferase catalytic subunit: pyrB (DF168_00603).
(3) N-Carbamoyl-L-aspartate <=> (S)-Dihydroorotate. (S)-Dihydroorotate + H2O <=> N-Carbamoyl-L-aspartate (R01993, EC 3.5.2.3). Catalysed by dihydroorotase: DF168_00223, pyrC (DF168_00602), DF168_01523.
(4) (S)-Dihydroorotate <=> Orotate. (S)-Dihydroorotate + Quinone <=> Orotate + Hydroquinone (R01868, EC 1.3.5.2). Catalysed by dihydroorotate dehydrogenase: pyrD (DF168_00596).
(5) Orotate + 5-Phospho-alpha-D-ribose 1-diphosphate <=> Orotidine 5'-phosphate. Orotidine 5'-phosphate + Diphosphate <=> Orotate + 5-Phospho-alpha-D-ribose 1-diphosphate (R01870, EC 2.4.2.10). Catalysed by orotate phosphoribosyltransferase: pyrE_2 (DF168_00824).
(6) Orotidine 5'-phosphate => UMP. Orotidine 5'-phosphate <=> UMP + CO2 (R00965, EC 4.1.1.23). Catalysed by orotidine-5'-phosphate decarboxylase: pyrF (DF168_02052).

Pyrimidine deoxyribonucleotide biosynthesis, UDP => dTTP (module M00938, partly present)
(1) UDP => dUDP. Reaction R02018 (nrdA, nrdB), as in step 7 of module M00053.
(2) dUDP <=> dUTP. Reaction R02331 (ndk), as in step 8 of module M00053.
(3) dUTP => dUMP. Reaction R02100. No gene is listed for this step.
(4) dUMP => dTMP. dUMP + 5,10-Methylenetetrahydrofolate <=> Dihydrofolate + dTMP (R02101, EC 2.1.1.45). Catalysed by thymidylate synthase: thyA2 (DF168_02241).
(5) dTMP => dTDP. ATP + dTMP <=> ADP + dTDP (R02094, EC 2.7.4.9). Catalysed by dTMP kinase: tmk (DF168_01169).
(6) dTDP <=> dTTP. ATP + dTDP <=> ADP + dTTP (R02093, EC 2.7.4.6). Catalysed by nucleoside-diphosphate kinase: ndk.

Further reactions
(Z)-3-Ureidoacrylate peracid => (Z)-3-Peroxyaminoacrylate. (Z)-3-Ureidoacrylate peracid + H2O <=> (Z)-3-Peroxyaminoacrylate + Carbamate (R09947, EC 3.5.1.110). Catalysed by ureidoacrylate peracid hydrolase: rutB (DF168_00042).
Uracil => UMP. UMP + Diphosphate <=> Uracil + 5-Phospho-alpha-D-ribose 1-diphosphate (R00966, EC 2.4.2.9). Catalysed by uracil phosphoribosyltransferase: upp (DF168_01011); pyrimidine operon attenuation protein / uracil phosphoribosyltransferase: pyrR (DF168_00604).
UMP => Uridine. UMP + H2O <=> Uridine + Orthophosphate (R00963, EC 3.1.3.5). Catalysed by 5'/3'-nucleotidase: surE (DF168_01241).
Uridine <=> Uracil. Uridine + Orthophosphate <=> Uracil + alpha-D-Ribose 1-phosphate (R01876, EC 2.4.2.2, 2.4.2.3). Catalysed by pyrimidine-nucleoside phosphorylase: pdp (DF168_01369); uridine phosphorylase: udp (DF168_01956).
dUMP => dUDP. ATP + dUMP <=> ADP + dUDP (R02098, EC 2.7.4.9). Catalysed by dTMP kinase: tmk.
dUMP => Deoxyuridine. dUMP + H2O <=> Deoxyuridine + Orthophosphate (R02102, EC 3.1.3.5). Catalysed by 5'/3'-nucleotidase: surE.
Deoxyuridine <=> Uracil. Deoxyuridine + Orthophosphate <=> Uracil + 2-Deoxy-D-ribose 1-phosphate (R02484, EC 2.4.2.2, 2.4.2.3). Catalysed by pyrimidine-nucleoside phosphorylase: pdp; uridine phosphorylase: udp.
dTMP => Thymidine. dTMP + H2O <=> Thymidine + Orthophosphate (R01569, EC 3.1.3.5). Catalysed by 5'/3'-nucleotidase: surE.
Thymidine <=> Thymine + 2-Deoxy-D-ribose 1-phosphate. Thymidine + Orthophosphate <=> Thymine + 2-Deoxy-D-ribose 1-phosphate (R01570, EC 2.4.2.2). Catalysed by pyrimidine-nucleoside phosphorylase: pdp.
Ureidoacrylate => Aminoacrylate + Carbamate. Ureidoacrylate + H2O <=> Aminoacrylate + Carbamate (R09980, EC 3.5.1.110). Catalysed by ureidoacrylate peracid hydrolase: rutB.
Cytosine <=> Cytidine. Cytidine + Orthophosphate <=> Cytosine + alpha-D-Ribose 1-phosphate (R02296, EC 2.4.2.2). Catalysed by pyrimidine-nucleoside phosphorylase: pdp.
CMP => Cytidine. CMP + H2O <=> Cytidine + Orthophosphate (R00511, EC 3.1.3.5). Catalysed by 5'/3'-nucleotidase: surE.
CMP <=> CDP. ATP + CMP <=> ADP + CDP (R00512, EC 2.7.4.25). Catalysed by CMP/dCMP kinase: cmk (DF168_00049).
dCMP => Deoxycytidine. dCMP + H2O <=> Deoxycytidine + Orthophosphate (R01664, EC 3.1.3.5). Catalysed by 5'/3'-nucleotidase: surE.
dCMP <=> dCDP. ATP + dCMP <=> ADP + dCDP (R01665, EC 2.7.4.25). Catalysed by CMP/dCMP kinase: cmk.
2'-Deoxy-5-hydroxymethylcytidine-5'-diphosphate => 2'-Deoxy-5-hydroxymethylcytidine-5'-triphosphate. 2'-Deoxy-5-hydroxymethylcytidine-5'-diphosphate + ATP <=> 2'-Deoxy-5-hydroxymethylcytidine-5'-triphosphate + ADP (R00139, EC 2.7.4.6). Catalysed by nucleoside-diphosphate kinase: ndk.
Deoxycytidine => Deoxyuridine. Deoxycytidine + H2O <=> Deoxyuridine + Ammonia (R02485, EC 3.5.4.5). Catalysed by cytidine deaminase: cdd (DF168_01135).
dCTP => dUTP. dCTP + H2O <=> dUTP + Ammonia (R02325, EC 3.5.4.13). Catalysed by dCTP deaminase: dcd (DF168_00189).
Cytidine => Uridine. Cytidine + H2O <=> Uridine + Ammonia (R01878, EC 3.5.4.5). Catalysed by cytidine deaminase: cdd.
2',3'-Cyclic UMP => 3'-UMP. 2',3'-Cyclic UMP + H2O <=> 3'-UMP (R03538, EC 3.1.4.16). Catalysed by 2',3'-cyclic-nucleotide 2'-phosphodiesterase: ymdB (DF168_01864).
3'-UMP => Uridine. 3'-UMP + H2O <=> Uridine + Orthophosphate (R01877, EC 3.1.3.6). Catalysed by 5'/3'-nucleotidase: surE.
2',3'-Cyclic CMP => 3'-CMP. 2',3'-Cyclic CMP + H2O <=> 3'-CMP (R03929, EC 3.1.4.16). Catalysed by 2',3'-cyclic-nucleotide 2'-phosphodiesterase: ymdB.
3'-CMP => Cytidine. 3'-CMP + H2O <=> Cytidine + Orthophosphate (R02370, EC 3.1.3.6). Catalysed by 5'/3'-nucleotidase: surE.

Modules complete in this genome
Pyrimidine ribonucleotide biosynthesis, UMP => UDP/UTP,CDP/CTP (M00052)
Deoxyribonucleotide biosynthesis, ADP/GDP/CDP/UDP => dATP/dGTP/dCTP/dUTP (M00053)
